C4 acid pathway in Citrus x clementina

Class: Photosynthesis. Proteins placed by automatic annotation (unreviewed entries).

Member: glycine transaminase (EC 2.6.1.4); alanine--glyoxylate transaminase (EC 2.6.1.44). Genes: CICLE_v10031381mg (V4VG57)
  glycine + 2-oxoglutarate = glyoxylate + L-glutamate [RHEA:14089]
  glyoxylate + L-alanine = glycine + pyruvate [RHEA:24248]
Other members. Genes: CICLE_v10025334mg (V4RYE3), CICLE_v10031381mg (V4SUH0)
